A KEGG organism pathway
Organism: Cellulosilyticum sp. WCF-2 (Prokaryotes > Bacteria > Clostridia > Cellulosilyticum)
Projected from a reference pathway through KEGG orthologs, so not all of it need apply to this organism.

Genes
EKH84_00205: undecaprenyl/decaprenyl-phosphate alpha-N-acetylglucosaminyl 1-phosphate transferase [K02851; EC 2.7.8.33, 2.7.8.35]
EKH84_07715: MBOAT family protein [K19294]
EKH84_18305: MBOAT family protein [K19294]
EKH84_21595: MBOAT family protein [K19294]
EKH84_10100: serine acetyltransferase [K00640; EC 2.3.1.30]
cysE (EKH84_09320): serine O-acetyltransferase [K00640; EC 2.3.1.30]

The pathway described above: Exopolysaccharide biosynthesis - Cellulosilyticum sp. WCF-2
KEGG pathway cew00543
Class: Metabolism > Glycan biosynthesis and metabolism
